Organism: Hydrogenovibrio thermophilus. Proteins placed by automatic annotation (unreviewed entries).

Sub-pathway: phosphatidylglycerol from CDP-diacylglycerol
Step 2 of 2: phosphatidylglycerophosphatase (EC 3.1.3.27). Genes: EPV75_05110 (A0A410H2E4)
  a 1,2-diacyl-sn-glycero-3-phospho-(1'-sn-glycero-3'-phosphate) + H2O = a 1,2-diacyl-sn-glycero-3-phospho-(1'-sn-glycerol) + phosphate [RHEA:33751]

Pathway: phosphatidylglycerol biosynthesis (phospholipid metabolism) in Hydrogenovibrio thermophilus.
